Menaquinone biosynthesis in Candidatus Methanoplasma termitum

Class: Quinol/quinone metabolism. Proteins placed by automatic annotation (unreviewed entries).

Sub-pathway: menaquinol from 1,4-dihydroxy-2-naphthoate
Step 2 of 2: demethylmenaquinone methyltransferase (EC 2.1.1.163). Genes: arsM1 (Mpt1_c04130, A0A0A7LDB5)
  a 2-demethylmenaquinol + S-adenosyl-L-methionine = a menaquinol + S-adenosyl-L-homocysteine + H(+) [RHEA:42640]

Not placed at a step:
Other members. Genes: Mpt1_c04120 (A0A0A7LFN0)
